Riboflavin metabolism - Candidatus Atelocyanobacterium thalassa
KEGG pathway cyu00740
Organism: Candidatus Atelocyanobacterium thalassa (Prokaryotes > Bacteria > Cyanobacteriota > Atelocyanobacterium)
Genes are placed on KEGG's reference pathway by orthology. The organism may not use every step.
Class: Metabolism > Metabolism of cofactors and vitamins

[Riboflavin biosynthesis, plants and bacteria, GTP => riboflavin/FMN/FAD (module M00125, partly present)]
(1) GTP => 2,5-Diamino-6-(5-phospho-D-ribosylamino)pyrimidin-4(3H)-one. GTP + 4 H2O <=> Formate + 2,5-Diamino-6-(5-phospho-D-ribosylamino)pyrimidin-4(3H)-one + 2 Orthophosphate (R00425, EC 3.5.4.25). Catalysed by 3,4-dihydroxy 2-butanone 4-phosphate synthase / GTP cyclohydrolase II: UCYN_01560.
(2) 2,5-Diamino-6-(5-phospho-D-ribosylamino)pyrimidin-4(3H)-one => 5-Amino-6-(5'-phosphoribosylamino)uracil. Reaction R03459. No gene is listed for this step.
(3) 5-Amino-6-(5'-phosphoribosylamino)uracil => 5-Amino-6-(5'-phospho-D-ribitylamino)uracil. Reaction R03458. No gene is listed for this step.
(4) 5-Amino-6-(5'-phospho-D-ribitylamino)uracil => 5-Amino-6-(1-D-ribitylamino)uracil. Reaction R07280. No gene is listed for this step.
(5) New starting compound: D-Ribulose 5-phosphate => L-3,4-Dihydroxybutan-2-one 4-phosphate. D-Ribulose 5-phosphate <=> L-3,4-Dihydroxybutan-2-one 4-phosphate + Formate (R07281, EC 4.1.99.12). Catalysed by 3,4-dihydroxy 2-butanone 4-phosphate synthase / GTP cyclohydrolase II: UCYN_01560.
(6) 5-Amino-6-(1-D-ribitylamino)uracil + L-3,4-Dihydroxybutan-2-one 4-phosphate => 6,7-Dimethyl-8-(D-ribityl)lumazine. 5-Amino-6-(1-D-ribitylamino)uracil + L-3,4-Dihydroxybutan-2-one 4-phosphate <=> 6,7-Dimethyl-8-(D-ribityl)lumazine + 2 H2O + Orthophosphate (R04457, EC 2.5.1.78). Catalysed by 6,7-dimethyl-8-ribityllumazine synthase: UCYN_01730.
(7) 6,7-Dimethyl-8-(D-ribityl)lumazine => Riboflavin. 2 6,7-Dimethyl-8-(D-ribityl)lumazine <=> Riboflavin + 5-Amino-6-(1-D-ribitylamino)uracil (R00066, EC 2.5.1.9). Catalysed by riboflavin synthase: UCYN_02700.
(8) Riboflavin => FMN. ATP + Riboflavin <=> ADP + FMN (R00549, EC 2.7.1.26). Catalysed by riboflavin kinase / FMN adenylyltransferase: UCYN_05050.
(9) FMN => FAD. ATP + FMN <=> Diphosphate + FAD (R00161, EC 2.7.7.2). Catalysed by riboflavin kinase / FMN adenylyltransferase: UCYN_05050.

[Further reactions]
Dimethylallyl phosphate + Reduced FMN => Prenylated FMNH2. Dimethylallyl phosphate + Reduced FMN <=> Prenylated FMNH2 + Orthophosphate (R11225, EC 2.5.1.129). Catalysed by flavin prenyltransferase: UCYN_12190.
